Pathway: Pyrimidine metabolism - Rhizobium grahamii
KEGG pathway rgr00240
Organism: Rhizobium grahamii (Prokaryotes > Bacteria > Alphaproteobacteria > Rhizobium)
Projected from a reference pathway through KEGG orthologs, so not all of it need apply to this organism.
Class: Metabolism > Nucleotide metabolism

[Pyrimidine degradation, uracil => beta-alanine, thymine => 3-aminoisobutanoate (module M00046, complete in this genome)]
1. Uracil <=> 5,6-Dihydrouracil. 5,6-Dihydrouracil + NAD+ <=> Uracil + NADH + H+ (R00977, EC 1.3.1.1). Catalysed by dihydropyrimidine dehydrogenase (NAD+) subunit PreT: FZ934_11270; dihydropyrimidine dehydrogenase (NAD+) subunit PreA: preA (FZ934_11275).
2. 5,6-Dihydrouracil <=> 3-Ureidopropionate. 5,6-Dihydrouracil + H2O <=> 3-Ureidopropionate (R02269, EC 3.5.2.2). Catalysed by dihydropyrimidinase: hydA (FZ934_11320), hydA (FZ934_24165).
3. 3-Ureidopropionate => beta-Alanine. 3-Ureidopropionate + H2O <=> beta-Alanine + CO2 + Ammonia (R00905, EC 3.5.1.6). Catalysed by beta-ureidopropionase / N-carbamoyl-L-amino-acid hydrolase: FZ934_11315, FZ934_21925.
4. New starting compound: Thymine <=> (R)-5,6-Dihydrothymine. (R)-5,6-Dihydrothymine + NAD+ <=> Thymine + NADH + H+ (R11026, EC 1.3.1.1). Catalysed by dihydropyrimidine dehydrogenase (NAD+) subunit PreT: FZ934_11270; dihydropyrimidine dehydrogenase (NAD+) subunit PreA: preA.
5. (R)-5,6-Dihydrothymine <=> (R)-3-Ureidoisobutyrate. (R)-5,6-Dihydrothymine + H2O <=> (R)-3-Ureidoisobutyrate (R03055, EC 3.5.2.2). Catalysed by dihydropyrimidinase: hydA.
6. (R)-3-Ureidoisobutyrate => (R)-3-Amino-2-methylpropanoate. (R)-3-Ureidoisobutyrate + H2O <=> (R)-3-Amino-2-methylpropanoate + CO2 + Ammonia (R04666, EC 3.5.1.6). Catalysed by beta-ureidopropionase / N-carbamoyl-L-amino-acid hydrolase: FZ934_11315, FZ934_21925.

[Pyrimidine ribonucleotide biosynthesis, UMP => UDP/UTP,CDP/CTP (module M00052, complete in this genome)]
1. UMP <=> UDP. ATP + UMP <=> ADP + UDP (R00158, EC 2.7.4.22). Catalysed by uridylate kinase: FZ934_05985.
2. UDP <=> UTP. ATP + UDP <=> ADP + UTP (R00156, EC 2.7.4.6). Catalysed by nucleoside-diphosphate kinase: FZ934_03890.
3. UTP => CTP. ATP + UTP + Ammonia <=> ADP + Orthophosphate + CTP (R00571, EC 6.3.4.2). Catalysed by CTP synthase: FZ934_06535. Alternatively: ATP + UTP + L-Glutamine + H2O <=> ADP + Orthophosphate + CTP + L-Glutamate (R00573, EC 6.3.4.2). Catalysed by CTP synthase: FZ934_06535.
4. CTP <=> CDP. ATP + CDP <=> ADP + CTP (R00570, EC 2.7.4.6). Catalysed by nucleoside-diphosphate kinase: FZ934_03890.

[De novo pyrimidine biosynthesis, glutamine (+ PRPP) => UMP (module M00051, partly present)]
1. L-Glutamine => Carbamoyl phosphate. 2 ATP + L-Glutamine + HCO3- + H2O <=> 2 ADP + Orthophosphate + L-Glutamate + Carbamoyl phosphate (R00575, EC 6.3.5.5). Catalysed by carbamoyl-phosphate synthase small subunit: carA (FZ934_10055).
2. Carbamoyl phosphate => N-Carbamoyl-L-aspartate. Carbamoyl phosphate + L-Aspartate <=> Orthophosphate + N-Carbamoyl-L-aspartate (R01397, EC 2.1.3.2). Catalysed by aspartate carbamoyltransferase catalytic subunit: FZ934_05115.
3. N-Carbamoyl-L-aspartate <=> (S)-Dihydroorotate. (S)-Dihydroorotate + H2O <=> N-Carbamoyl-L-aspartate (R01993, EC 3.5.2.3). Catalysed by dihydroorotase: FZ934_05110, pyrC (FZ934_18745).
4. (S)-Dihydroorotate <=> Orotate. (S)-Dihydroorotate + Quinone <=> Orotate + Hydroquinone (R01868, EC 1.3.5.2). Catalysed by dihydroorotate dehydrogenase: FZ934_00050, FZ934_19065.
5. Orotate + 5-Phospho-alpha-D-ribose 1-diphosphate <=> Orotidine 5'-phosphate. Orotidine 5'-phosphate + Diphosphate <=> Orotate + 5-Phospho-alpha-D-ribose 1-diphosphate (R01870, EC 2.4.2.10). Catalysed by orotate phosphoribosyltransferase: FZ934_18780.
6. Orotidine 5'-phosphate => UMP. Orotidine 5'-phosphate <=> UMP + CO2 (R00965, EC 4.1.1.23). Catalysed by orotidine-5'-phosphate decarboxylase: pyrF (FZ934_18050).

[Pyrimidine deoxyribonucleotide biosynthesis, UDP => dTTP (module M00938, partly present)]
1. UDP => dUDP. dUDP + Thioredoxin disulfide + H2O <=> Thioredoxin + UDP (R02018, EC 1.17.4.1). Catalysed by ribonucleoside-diphosphate reductase alpha chain: FZ934_05295.
2. dUDP <=> dUTP. ATP + dUDP <=> ADP + dUTP (R02331, EC 2.7.4.6). Catalysed by nucleoside-diphosphate kinase: FZ934_03890.
3. dUTP => dUMP. dUTP + H2O <=> dUMP + Diphosphate (R02100, EC 3.6.1.23). Catalysed by dUTP diphosphatase: FZ934_18145.
4. dUMP => dTMP. dUMP + 5,10-Methylenetetrahydrofolate <=> Dihydrofolate + dTMP (R02101, EC 2.1.1.45). Catalysed by thymidylate synthase: FZ934_09025.
5. dTMP => dTDP. ATP + dTMP <=> ADP + dTDP (R02094, EC 2.7.4.9). Catalysed by dTMP kinase: FZ934_06655.
6. dTDP <=> dTTP. ATP + dTDP <=> ADP + dTTP (R02093, EC 2.7.4.6). Catalysed by nucleoside-diphosphate kinase: FZ934_03890.

[Deoxyribonucleotide biosynthesis, ADP/GDP/CDP/UDP => dATP/dGTP/dCTP/dUTP (module M00053, partly present)]
1. ADP => dADP. dADP + Thioredoxin disulfide + H2O <=> Thioredoxin + ADP (R02017, EC 1.17.4.1). Catalysed by ribonucleoside-diphosphate reductase alpha chain: FZ934_05295.
2. dADP => dATP. ATP + dADP <=> ADP + dATP (R01137, EC 2.7.4.6). Catalysed by nucleoside-diphosphate kinase: FZ934_03890.
3. New starting compound: GDP => dGDP. dGDP + Thioredoxin disulfide + H2O <=> GDP + Thioredoxin (R02019, EC 1.17.4.1). Catalysed by ribonucleoside-diphosphate reductase alpha chain: FZ934_05295.
4. dGDP => dGTP. ATP + dGDP <=> ADP + dGTP (R01857, EC 2.7.4.6). Catalysed by nucleoside-diphosphate kinase: FZ934_03890.
5. New starting compound: CDP => dCDP. dCDP + Thioredoxin disulfide + H2O <=> Thioredoxin + CDP (R02024, EC 1.17.4.1). Catalysed by ribonucleoside-diphosphate reductase alpha chain: FZ934_05295.
6. dCDP <=> dCTP. ATP + dCDP <=> ADP + dCTP (R02326, EC 2.7.4.6). Catalysed by nucleoside-diphosphate kinase: FZ934_03890.
7. New starting compound: UDP => dUDP. Reaction R02018 (FZ934_05295), as in step 1 of module M00938.
8. dUDP <=> dUTP. Reaction R02331 (FZ934_03890), as in step 2 of module M00938.

[Further reactions]
* Uracil => (Z)-3-Ureidoacrylate peracid. Uracil + Reduced FMN + Oxygen <=> (Z)-3-Ureidoacrylate peracid + FMN (R09936, EC 1.14.99.46). Catalysed by flavin reductase: FZ934_23350.
* Uracil => UMP. UMP + Diphosphate <=> Uracil + 5-Phospho-alpha-D-ribose 1-diphosphate (R00966, EC 2.4.2.9). Catalysed by uracil phosphoribosyltransferase: FZ934_17295.
* UMP => Uridine. UMP + H2O <=> Uridine + Orthophosphate (R00963, EC 3.1.3.5). Catalysed by 5'/3'-nucleotidase: surE (FZ934_05580); 5'-nucleotidase / UDP-sugar diphosphatase: FZ934_13350.
* Uracil <=> Pseudouridine 5'-phosphate. Uracil + D-Ribose 5-phosphate <=> Pseudouridine 5'-phosphate + H2O (R01055, EC 4.2.1.70). Catalysed by pseudouridylate synthase: FZ934_07340.
* dUMP => dUDP. ATP + dUMP <=> ADP + dUDP (R02098, EC 2.7.4.9). Catalysed by dTMP kinase: FZ934_06655.
* dUMP => Deoxyuridine. dUMP + H2O <=> Deoxyuridine + Orthophosphate (R02102, EC 3.1.3.5, 3.1.3.89). Catalysed by 5'/3'-nucleotidase: surE; 5'-nucleotidase: FZ934_03555; 5'-nucleotidase / UDP-sugar diphosphatase: FZ934_13350.
* Deoxyuridine => dUMP. ATP + Deoxyuridine <=> ADP + dUMP (R02099, EC 2.7.1.21). Catalysed by thymidine kinase: FZ934_10600.
* Deoxyuridine <=> Uracil. Deoxyuridine + Orthophosphate <=> Uracil + 2-Deoxy-D-ribose 1-phosphate (R02484, EC 2.4.2.4). Catalysed by thymidine phosphorylase: deoA (FZ934_17305).
* dTMP => Thymidine. dTMP + H2O <=> Thymidine + Orthophosphate (R01569, EC 3.1.3.5, 3.1.3.89). Catalysed by 5'/3'-nucleotidase: surE; 5'-nucleotidase: FZ934_03555; 5'-nucleotidase / UDP-sugar diphosphatase: FZ934_13350.
* Thymidine => dTMP. ATP + Thymidine <=> ADP + dTMP (R01567, EC 2.7.1.21). Catalysed by thymidine kinase: FZ934_10600.
* Thymidine <=> Thymine + 2-Deoxy-D-ribose 1-phosphate. Thymidine + Orthophosphate <=> Thymine + 2-Deoxy-D-ribose 1-phosphate (R01570, EC 2.4.2.4). Catalysed by thymidine phosphorylase: deoA.
* dTTP => dTMP. dTTP + H2O <=> dTMP + Diphosphate (R11323, EC 3.6.1.9, 3.6.1.-). Catalysed by nucleoside triphosphate diphosphatase: mazG (FZ934_06185); nucleoside triphosphate pyrophosphatase: FZ934_00315, FZ934_16385.
* UTP => UMP. UTP + H2O <=> UMP + Diphosphate (R00662, EC 3.6.1.9, 3.6.1.-). Catalysed by nucleoside triphosphate diphosphatase: mazG; nucleoside triphosphate pyrophosphatase: FZ934_00315, FZ934_16385.
* CTP => CMP. CTP + H2O <=> CMP + Diphosphate (R00515, EC 3.6.1.9, 3.6.1.-). Catalysed by nucleoside triphosphate diphosphatase: mazG; nucleoside triphosphate pyrophosphatase: FZ934_00315, FZ934_16385.
* Cytosine => Uracil. Cytosine + H2O <=> Uracil + Ammonia (R00974, EC 3.5.4.1). Catalysed by cytosine/creatinine deaminase: FZ934_21440, FZ934_27495.
* CMP => Cytidine. CMP + H2O <=> Cytidine + Orthophosphate (R00511, EC 3.1.3.5). Catalysed by 5'/3'-nucleotidase: surE; 5'-nucleotidase / UDP-sugar diphosphatase: FZ934_13350.
* CMP <=> CDP. ATP + CMP <=> ADP + CDP (R00512, EC 2.7.4.25). Catalysed by CMP/dCMP kinase: FZ934_16980.
* dCMP => Deoxycytidine. dCMP + H2O <=> Deoxycytidine + Orthophosphate (R01664, EC 3.1.3.5, 3.1.3.89). Catalysed by 5'/3'-nucleotidase: surE; 5'-nucleotidase: FZ934_03555; 5'-nucleotidase / UDP-sugar diphosphatase: FZ934_13350.
* dCMP <=> dCDP. ATP + dCMP <=> ADP + dCDP (R01665, EC 2.7.4.25). Catalysed by CMP/dCMP kinase: FZ934_16980.
* 2'-Deoxy-5-hydroxymethylcytidine-5'-diphosphate => 2'-Deoxy-5-hydroxymethylcytidine-5'-triphosphate. 2'-Deoxy-5-hydroxymethylcytidine-5'-diphosphate + ATP <=> 2'-Deoxy-5-hydroxymethylcytidine-5'-triphosphate + ADP (R00139, EC 2.7.4.6). Catalysed by nucleoside-diphosphate kinase: FZ934_03890.
* Deoxycytidine => Deoxyuridine. Deoxycytidine + H2O <=> Deoxyuridine + Ammonia (R02485, EC 3.5.4.5). Catalysed by cytidine deaminase: FZ934_17320.
* dCTP => dUTP. dCTP + H2O <=> dUTP + Ammonia (R02325, EC 3.5.4.13). Catalysed by dCTP deaminase: FZ934_19000.
* Cytidine => Uridine. Cytidine + H2O <=> Uridine + Ammonia (R01878, EC 3.5.4.5). Catalysed by cytidine deaminase: FZ934_17320.
* 5-Methylcytosine => Thymine. 5-Methylcytosine + H2O <=> Thymine + Ammonia (R01411, EC 3.5.4.1). Catalysed by cytosine/creatinine deaminase: FZ934_21440, FZ934_27495.
* 2',3'-Cyclic UMP => 3'-UMP. 2',3'-Cyclic UMP + H2O <=> 3'-UMP (R03538, EC 3.1.4.16). Catalysed by 2',3'-cyclic-nucleotide 2'-phosphodiesterase / 3'-nucleotidase: FZ934_05360; 2',3'-cyclic-nucleotide 2'-phosphodiesterase: FZ934_12905.
* 3'-UMP => Uridine. 3'-UMP + H2O <=> Uridine + Orthophosphate (R01877, EC 3.1.3.6). Catalysed by 2',3'-cyclic-nucleotide 2'-phosphodiesterase / 3'-nucleotidase: FZ934_05360; 5'/3'-nucleotidase: surE.
* 2',3'-Cyclic CMP => 3'-CMP. 2',3'-Cyclic CMP + H2O <=> 3'-CMP (R03929, EC 3.1.4.16). Catalysed by 2',3'-cyclic-nucleotide 2'-phosphodiesterase / 3'-nucleotidase: FZ934_05360; 2',3'-cyclic-nucleotide 2'-phosphodiesterase: FZ934_12905.
* 3'-CMP => Cytidine. 3'-CMP + H2O <=> Cytidine + Orthophosphate (R02370, EC 3.1.3.6). Catalysed by 2',3'-cyclic-nucleotide 2'-phosphodiesterase / 3'-nucleotidase: FZ934_05360; 5'/3'-nucleotidase: surE.

[Compounds on the reference map, across all species]
UDP; DNA; RNA; CMP; CTP; L-Glutamine; UTP; Urea; beta-Alanine; UMP; Uracil; CDP; 5-Phospho-alpha-D-ribose 1-diphosphate; Carbamoyl phosphate; Thymine; Thymidine; 3-Oxopropanoate; dCMP; Orotate; Uridine; (S)-Dihydroorotate; dTDP; dTMP; dUMP; Cytosine; Malonate; 5,6-Dihydrouracil; N-Carbamoyl-L-aspartate; dCTP; dTTP; dUTP; Cytidine; Deoxyuridine; 2-Deoxy-D-ribose 1-phosphate; dCDP; Barbiturate; Deoxycytidine; 3',5'-Cyclic CMP; 3-Hydroxypropanoate; Orotidine 5'-phosphate; Pseudouridine 5'-phosphate; (R)-3-Amino-2-methylpropanoate; dUDP; 3'-UMP; Carbamate; Pseudouridine; Methylmalonate; 2',3'-Cyclic CMP; 2',3'-Cyclic UMP; 5-Methylcytosine; 3-Ureidopropionate; 5-Hydroxymethyldeoxycytidylate; 5-Methylbarbiturate; 3'-CMP; P1,P4-Bis(5'-uridyl) tetraphosphate; 2'-Deoxy-5-hydroxymethylcytidine-5'-diphosphate; 2'-Deoxy-5-hydroxymethylcytidine-5'-triphosphate; 3-Oxo-3-ureidopropanoate; (Z)-3-Ureidoacrylate peracid; (Z)-3-Peroxyaminoacrylate; Aminoacrylate; Ureidoacrylate; 3-Oxo-3-ureidoisobutyrate; (R)-5,6-Dihydrothymine; (R)-3-Ureidoisobutyrate; 3',5'-Cyclic UMP

[Modules complete in this genome]
* Pyrimidine degradation, uracil => beta-alanine, thymine => 3-aminoisobutanoate (M00046)
* Pyrimidine ribonucleotide biosynthesis, UMP => UDP/UTP,CDP/CTP (M00052)

[Related pathways]
* Pentose phosphate pathway; Arginine biosynthesis; Alanine, aspartate and glutamate metabolism; Valine, leucine and isoleucine degradation; beta-Alanine metabolism
